Citrate cycle (TCA cycle) - Methanocaldococcus fervens
KEGG pathway mfe00020
Organism: Methanocaldococcus fervens (Prokaryotes > Archaea > Methanobacteriota > Methanocaldococcus)
Projected from a reference pathway through KEGG orthologs, so not all of it need apply to this organism.
Class: Metabolism > Carbohydrate metabolism

Citrate cycle, second carbon oxidation, 2-oxoglutarate => oxaloacetate (module M00011, partly present)
Step 1: 2-Oxoglutarate + Enzyme N6-(lipoyl)lysine => [Dihydrolipoyllysine-residue succinyltransferase] S-succinyldihydrolipoyllysine. Reaction R00621 then R03316 or R01700. No gene is listed for this step.
Step 2: [Dihydrolipoyllysine-residue succinyltransferase] S-succinyldihydrolipoyllysine <=> Succinyl-CoA + Enzyme N6-(dihydrolipoyl)lysine. Reaction R02570. No gene is listed for this step.
Step 3: Enzyme N6-(dihydrolipoyl)lysine <=> Enzyme N6-(lipoyl)lysine. Enzyme N6-(dihydrolipoyl)lysine + NAD+ <=> Enzyme N6-(lipoyl)lysine + NADH + H+ (R07618, EC 1.8.1.4). Catalysed by dihydrolipoyl dehydrogenase: Mefer_0246.
Alternative to steps 1-2: 2-Oxoglutarate <=> Succinyl-CoA. 2 Reduced ferredoxin + Succinyl-CoA + CO2 + 2 H+ <=> 2 Oxidized ferredoxin + 2-Oxoglutarate + CoA (R01197, EC 1.2.7.11, 1.2.7.3). Catalysed by 2-oxoglutarate/2-oxoacid ferredoxin oxidoreductase subunit alpha: Mefer_0139; 2-oxoglutarate/2-oxoacid ferredoxin oxidoreductase subunit beta: Mefer_0783; 2-oxoglutarate ferredoxin oxidoreductase subunit delta: Mefer_0499; 2-oxoglutarate ferredoxin oxidoreductase subunit gamma: Mefer_0782.
Step 4: Succinyl-CoA <=> Succinate. ATP + Succinate + CoA <=> ADP + Orthophosphate + Succinyl-CoA (R00405, EC 6.2.1.5). Catalysed by succinyl-CoA synthetase alpha subunit: Mefer_0375; succinyl-CoA synthetase beta subunit: Mefer_0470.
Step 5: Succinate <=> Fumarate. Reaction R02164. No gene is listed for this step.
Step 6: Fumarate <=> (S)-Malate. (S)-Malate <=> Fumarate + H2O (R01082, EC 4.2.1.2). Catalysed by fumarate hydratase subunit alpha: Mefer_0096; fumarate hydratase subunit beta: Mefer_0211.
Step 7: (S)-Malate <=> Oxaloacetate. (S)-Malate + NAD+ <=> Oxaloacetate + NADH + H+ (R00342, EC 1.1.1.37). Catalysed by malate dehydrogenase: Mefer_0722.

Further reactions
Pyruvate <=> Acetyl-CoA. 2 Reduced ferredoxin + Acetyl-CoA + CO2 + 2 H+ <=> 2 Oxidized ferredoxin + Pyruvate + CoA (R01196, EC 1.2.7.1, 1.2.7.11). Catalysed by pyruvate ferredoxin oxidoreductase alpha subunit: Mefer_0884; pyruvate ferredoxin oxidoreductase beta subunit: Mefer_0883; pyruvate ferredoxin oxidoreductase delta subunit: Mefer_0885; pyruvate ferredoxin oxidoreductase gamma subunit: Mefer_0886; 2-oxoglutarate/2-oxoacid ferredoxin oxidoreductase subunit alpha: Mefer_0139; 2-oxoglutarate/2-oxoacid ferredoxin oxidoreductase subunit beta: Mefer_0783.
Pyruvate => Oxaloacetate. ATP + Pyruvate + HCO3- <=> ADP + Orthophosphate + Oxaloacetate (R00344, EC 6.4.1.1). Catalysed by pyruvate carboxylase subunit A: Mefer_0577; pyruvate carboxylase subunit B: Mefer_0576.

Modules complete in this genome
Pyruvate oxidation, pyruvate => acetyl-CoA (M00307)
